Fatty acids biosynthesis in Mesoterricola silvestris W79

Genome GCF_030295405.1 (Acidobacteriota); 15 of 15 orthologous groups present.

- AccA, Acetyl-CoA carboxylase alpha subunit (COG0825; EC 6.4.1.2): R2J76_RS11320 (WP_316411697.1, 316 aa)
- AccB, Biotin carboxyl carrier protein (COG0511): R2J76_RS04105 (WP_316414521.1, 179 aa), R2J76_RS08165 (WP_316415342.1, 188 aa)
- AccC, Biotin carboxylase (COG0439; EC 6.3.4.14): R2J76_RS19660 (WP_316413363.1, 448 aa)
- AccD, Acetyl-CoA carboxylase beta subunit (COG0777; EC 6.4.1.2): R2J76_RS21235 (WP_316413671.1, 283 aa)
- FabD, Malonyl CoA-acyl carrier protein transacylase (COG0331; EC 2.3.1.39): R2J76_RS03285 (WP_316414357.1, 312 aa)
- FabH, 3-oxoacyl-[acyl-carrier-protein] synthase III (COG0332; EC 2.3.1.41;EC 2.3.1.180): R2J76_RS08810 (WP_316415476.1, 333 aa), R2J76_RS14495 (WP_316412349.1, 337 aa), R2J76_RS14515 (WP_316412353.1, 330 aa), R2J76_RS16790 (WP_316412794.1, 360 aa), R2J76_RS20310 (WP_316413494.1, 354 aa)
- FabG, 3-oxoacyl-[acyl-carrier-protein] reductase (COG1028; EC 1.1.1.100): R2J76_RS01690 (WP_316414038.1, 259 aa), R2J76_RS02595 (WP_316414220.1, 264 aa), R2J76_RS03175 (WP_316414335.1, 243 aa), R2J76_RS04445 (WP_316414597.1, 249 aa), R2J76_RS07560 (WP_316415220.1, 242 aa), R2J76_RS15015 (WP_316412450.1, 243 aa), R2J76_RS15745 (WP_316412590.1, 250 aa), R2J76_RS17830 (WP_316413002.1, 249 aa), R2J76_RS17875 (WP_316413011.1, 252 aa), R2J76_RS18210 (WP_316413076.1, 288 aa), R2J76_RS20320 (WP_316413496.1, 246 aa), R2J76_RS21075 (WP_316413637.1, 233 aa)
- FabA, 3-hydroxymyristoyl/3-hydroxydecanoyl-[acyl carrier protein] dehydratase (COG0764; EC 4.2.1.59): R2J76_RS03210 (WP_316414342.1, 117 aa), R2J76_RS11355 (WP_316411704.1, 159 aa)
- FabI, Enoyl-[acyl-carrier-protein] reductase (COG0623; EC 1.3.1.9): R2J76_RS20265 (WP_316413485.1, 252 aa)
- FabB, 3-oxoacyl-[acyl-carrier-protein] synthase (COG0304; EC 2.3.1.41): R2J76_RS03155 (WP_316414331.1, 421 aa), R2J76_RS03165 (WP_316414333.1, 382 aa), R2J76_RS03170 (WP_316414334.1, 256 aa), R2J76_RS15275 (WP_316412500.1, 414 aa)
- PaaJ, Acetyl-CoA acetyltransferase (COG0183; EC 2.3.1.9): R2J76_RS02110 (WP_316414122.1, 411 aa), R2J76_RS02605 (WP_316414222.1, 413 aa), R2J76_RS05750 (WP_316414853.1, 387 aa), R2J76_RS16350 (WP_316412706.1, 430 aa)
- FadB, 3-hydroxyacyl-CoA dehydrogenase (COG1250; EC 1.1.1.35): R2J76_RS02115 (WP_316414123.1, 437 aa), R2J76_RS05755 (WP_316414854.1, 720 aa)
- CaiD, Enoyl-CoA hydratase/carnithine racemase (COG1024; EC 4.2.1.17;EC 4.2.1.149): R2J76_RS02120 (WP_316414124.1, 258 aa), R2J76_RS05755 (WP_316414854.1, 720 aa), R2J76_RS06090 (WP_316414921.1, 278 aa), R2J76_RS14550 (WP_316412360.1, 260 aa), R2J76_RS18770 (WP_316413189.1, 270 aa)
- CaiA, Acyl-CoA dehydrogenase (COG1960; EC 1.3.99.-): R2J76_RS02140 (WP_316414128.1, 379 aa), R2J76_RS05745 (WP_316414852.1, 605 aa), R2J76_RS06105 (WP_316414924.1, 381 aa), R2J76_RS12410 (WP_316411923.1, 385 aa), R2J76_RS12415 (WP_316411925.1, 378 aa), R2J76_RS16355 (WP_316412707.1, 791 aa), R2J76_RS17315 (WP_316412902.1, 585 aa), R2J76_RS17565 (WP_316412949.1, 396 aa), R2J76_RS19670 (WP_316413365.1, 384 aa)
- AcpP, Acyl carrier protein (COG0236): R2J76_RS03160 (WP_316414332.1, 84 aa), R2J76_RS03215 (WP_316414343.1, 87 aa), R2J76_RS03225 (WP_316414345.1, 84 aa), R2J76_RS03260 (WP_316414352.1, 85 aa), R2J76_RS15280 (WP_243334161.1, 79 aa), R2J76_RS16820 (WP_316412800.1, 89 aa), R2J76_RS20305 (WP_316413493.1, 75 aa)
